(R)-mevalonate biosynthesis in Tilletiopsis washingtonensis

Class: Metabolic intermediate biosynthesis. Proteins placed by automatic annotation (unreviewed entries).

Sub-pathway: (R)-mevalonate from acetyl-CoA
Step 3 of 3: hydroxymethylglutaryl-CoA reductase (NADPH) (EC 1.1.1.34). Genes: FA09DRAFT_322135 (A0A316Z3S6)
  (R)-mevalonate + 2 NADP(+) + CoA = (3S)-3-hydroxy-3-methylglutaryl-CoA + 2 NADPH + 2 H(+) [RHEA:15989]
